Lysine biosynthesis - Halomonas qinghailakensis
KEGG pathway hqn00300
Organism: Halomonas qinghailakensis (Prokaryotes > Bacteria > other Gammaproteobacteria > Halomonas)
Projected from a reference pathway through KEGG orthologs, so not all of it need apply to this organism.
Only part of this genome's gene assignments is listed here.
Class: Metabolism > Amino acid metabolism

Lysine biosynthesis, succinyl-DAP pathway, aspartate => lysine (module M00016, complete in this genome)
1. L-Aspartate => 4-Phospho-L-aspartate. ATP + L-Aspartate <=> ADP + 4-Phospho-L-aspartate (R00480, EC 2.7.2.4). Catalysed by aspartate kinase: M0220_04105.
2. 4-Phospho-L-aspartate => L-Aspartate 4-semialdehyde. L-Aspartate 4-semialdehyde + Orthophosphate + NADP+ <=> 4-Phospho-L-aspartate + NADPH + H+ (R02291, EC 1.2.1.11). Catalysed by aspartate-semialdehyde dehydrogenase: asd (M0220_00235).
3. L-Aspartate 4-semialdehyde => (2S,4S)-4-Hydroxy-2,3,4,5-tetrahydrodipicolinate. Reaction R10147.
4. (2S,4S)-4-Hydroxy-2,3,4,5-tetrahydrodipicolinate => 2,3,4,5-Tetrahydrodipicolinate. 2,3,4,5-Tetrahydrodipicolinate + NAD+ + H2O <=> (2S,4S)-4-Hydroxy-2,3,4,5-tetrahydrodipicolinate + NADH + H+ (R04198, EC 1.17.1.8). Catalysed by 4-hydroxy-tetrahydrodipicolinate reductase: dapB (M0220_06195). Alternatively: 2,3,4,5-Tetrahydrodipicolinate + NADP+ + H2O <=> (2S,4S)-4-Hydroxy-2,3,4,5-tetrahydrodipicolinate + NADPH + H+ (R04199, EC 1.17.1.8). Catalysed by 4-hydroxy-tetrahydrodipicolinate reductase: dapB.
5. 2,3,4,5-Tetrahydrodipicolinate => N-Succinyl-2-L-amino-6-oxoheptanedioate. Succinyl-CoA + 2,3,4,5-Tetrahydrodipicolinate + H2O <=> CoA + N-Succinyl-2-L-amino-6-oxoheptanedioate (R04365, EC 2.3.1.117). Catalysed by 2,3,4,5-tetrahydropyridine-2,6-dicarboxylate N-succinyltransferase: dapD (M0220_10540).
6. N-Succinyl-2-L-amino-6-oxoheptanedioate <=> N-Succinyl-LL-2,6-diaminoheptanedioate. N-Succinyl-LL-2,6-diaminoheptanedioate + 2-Oxoglutarate <=> N-Succinyl-2-L-amino-6-oxoheptanedioate + L-Glutamate (R04475, EC 2.6.1.17). Catalysed by N-succinyldiaminopimelate aminotransferase: dapC (M0220_10550).
7. N-Succinyl-LL-2,6-diaminoheptanedioate => LL-2,6-Diaminoheptanedioate. N-Succinyl-LL-2,6-diaminoheptanedioate + H2O <=> Succinate + LL-2,6-Diaminoheptanedioate (R02734, EC 3.5.1.18). Catalysed by succinyl-diaminopimelate desuccinylase: dapE (M0220_10535).
8. LL-2,6-Diaminoheptanedioate <=> meso-2,6-Diaminoheptanedioate (R02735, EC 5.1.1.7). Catalysed by diaminopimelate epimerase: dapF (M0220_08185).
9. meso-2,6-Diaminoheptanedioate => L-Lysine. meso-2,6-Diaminoheptanedioate <=> L-Lysine + CO2 (R00451, EC 4.1.1.20). Catalysed by diaminopimelate decarboxylase: lysA (M0220_08180).

Modules complete in this genome
* Lysine biosynthesis, succinyl-DAP pathway, aspartate => lysine (M00016)
